Organism: Streptomyces seoulensis. Proteins placed by automatic annotation (unreviewed entries).

Member: beta-ketoacyl-[acyl-carrier-protein] synthase III (EC 2.3.1.180). Genes: fabH (D0Z67_12265, A0A4P6TX14), fabH (D0Z67_24260, A0A4P6U019), fabH (D0Z67_08550, A0A4V0ZZA0)
  malonyl-[ACP] + acetyl-CoA + H(+) = 3-oxobutanoyl-[ACP] + CO2 + CoA [RHEA:12080]
Member: 3-oxoacyl-[acyl-carrier-protein] reductase (EC 1.1.1.100). Genes: fabG (D0Z67_05990, A0A4P6TT06)
  a (3R)-hydroxyacyl-[ACP] + NADP(+) = a 3-oxoacyl-[ACP] + NADPH + H(+) [RHEA:17397]
Member: beta-ketoacyl-[acyl-carrier-protein] synthase I (EC 2.3.1.41); beta-ketoacyl-[acyl-carrier-protein] synthase II (EC 2.3.1.179). Genes: fabF (D0Z67_08560, A0A4P6TXK9)
  a fatty acyl-[ACP] + malonyl-[ACP] + H(+) = a 3-oxoacyl-[ACP] + holo-[ACP] + CO2 [RHEA:22836]
  (9Z)-hexadecenoyl-[ACP] + malonyl-[ACP] + H(+) = 3-oxo-(11Z)-octadecenoyl-[ACP] + holo-[ACP] + CO2 [RHEA:55040]
Other members. Genes: acpP (D0Z67_08555, A0A4P6TU65)

Pathway: fatty acid biosynthesis (lipid metabolism) in Streptomyces seoulensis.
